# Phenylalanine, tyrosine and tryptophan biosynthesis - Fibrobacter succinogenes
KEGG pathway fsc00400
Organism: Fibrobacter succinogenes (Prokaryotes > Bacteria > Fibrobacterota > Fibrobacter)
Projected from a reference pathway through KEGG orthologs, so not all of it need apply to this organism.
Only part of this genome's gene assignments is listed here.
Class: Metabolism > Amino acid metabolism

## Shikimate pathway, phosphoenolpyruvate + erythrose-4P => chorismate (module M00022, partly present)
Step 1: Phosphoenolpyruvate + D-Erythrose 4-phosphate => 2-Dehydro-3-deoxy-D-arabino-heptonate 7-phosphate. Reaction R01826.
Step 2: 2-Dehydro-3-deoxy-D-arabino-heptonate 7-phosphate => 3-Dehydroquinate. 2-Dehydro-3-deoxy-D-arabino-heptonate 7-phosphate <=> 3-Dehydroquinate + Orthophosphate (R03083, EC 4.2.3.4). Catalysed by shikimate kinase / 3-dehydroquinate synthase: aroKB (FSU_2787).
Step 3: 3-Dehydroquinate <=> 3-Dehydroshikimate. 3-Dehydroquinate <=> 3-Dehydroshikimate + H2O (R03084, EC 4.2.1.10). Catalysed by 3-dehydroquinate dehydratase I: FSU_2060.
Step 4: 3-Dehydroshikimate <=> Shikimate. Reaction R02413.
Step 5: Shikimate => Shikimate 3-phosphate. ATP + Shikimate <=> ADP + Shikimate 3-phosphate (R02412, EC 2.7.1.71). Catalysed by shikimate kinase / 3-dehydroquinate synthase: aroKB.
Step 6: Shikimate 3-phosphate <=> 5-O-(1-Carboxyvinyl)-3-phosphoshikimate. Phosphoenolpyruvate + Shikimate 3-phosphate <=> Orthophosphate + 5-O-(1-Carboxyvinyl)-3-phosphoshikimate (R03460, EC 2.5.1.19). Catalysed by 3-phosphoshikimate 1-carboxyvinyltransferase: aroA (FSU_2109).
Step 7: 5-O-(1-Carboxyvinyl)-3-phosphoshikimate => Chorismate. 5-O-(1-Carboxyvinyl)-3-phosphoshikimate <=> Chorismate + Orthophosphate (R01714, EC 4.2.3.5). Catalysed by chorismate synthase: aroC (FSU_1965).

## Tryptophan biosynthesis, chorismate => tryptophan (module M00023, partly present)
Step 1: Chorismate => Anthranilate. Chorismate + Ammonia <=> Anthranilate + Pyruvate + H2O (R00985, EC 4.1.3.27). Catalysed by anthranilate synthase component I: trpE (FSU_0540); anthranilate synthase/phosphoribosyltransferase: trpD (FSU_0541). Alternatively: Chorismate + L-Glutamine <=> Anthranilate + Pyruvate + L-Glutamate (R00986, EC 4.1.3.27). Catalysed by anthranilate synthase component I: trpE; anthranilate synthase/phosphoribosyltransferase: trpD.
Step 2: Anthranilate <=> N-(5-Phospho-D-ribosyl)anthranilate. N-(5-Phospho-D-ribosyl)anthranilate + Diphosphate <=> Anthranilate + 5-Phospho-alpha-D-ribose 1-diphosphate (R01073, EC 2.4.2.18). Catalysed by anthranilate synthase/phosphoribosyltransferase: trpD.
Step 3: N-(5-Phospho-D-ribosyl)anthranilate <=> 1-(2-Carboxyphenylamino)-1-deoxy-D-ribulose 5-phosphate. Reaction R03509.
Step 4: 1-(2-Carboxyphenylamino)-1-deoxy-D-ribulose 5-phosphate <=> Indoleglycerol phosphate. Reaction R03508.
Step 5: Indoleglycerol phosphate <=> L-Tryptophan. L-Serine + Indoleglycerol phosphate <=> L-Tryptophan + D-Glyceraldehyde 3-phosphate + H2O (R02722, EC 4.2.1.20). Catalysed by tryptophan synthase alpha chain: trpA (FSU_0587); tryptophan synthase beta chain: trpB (FSU_0586); tryptophan synthase beta chain: FSU_0310.

## Tyrosine biosynthesis, chorismate => HPP => tyrosine (module M00025, partly present)
Step 1: Chorismate <=> Prephenate (R01715, EC 5.4.99.5). Catalysed by chorismate mutase: FSU_3128.
Step 2: Prephenate <=> 3-(4-Hydroxyphenyl)pyruvate. Prephenate + NAD+ <=> 3-(4-Hydroxyphenyl)pyruvate + CO2 + NADH + H+ (R01728, EC 1.3.1.12). Catalysed by prephenate dehydrogenase: FSU_3129.
Step 3: 3-(4-Hydroxyphenyl)pyruvate <=> L-Tyrosine. L-Tyrosine + 2-Oxoglutarate <=> 3-(4-Hydroxyphenyl)pyruvate + L-Glutamate (R00734, EC 2.6.1.1, 2.6.1.9). Catalysed by aspartate aminotransferase: FSU_0518; histidinol-phosphate aminotransferase: hisC_1 (FSU_2826), hisC_2 (FSU_3134).

## Further reactions
  Phenylpyruvate <=> L-Phenylalanine. L-Phenylalanine + 2-Oxoglutarate <=> Phenylpyruvate + L-Glutamate (R00694, EC 2.6.1.1, 2.6.1.9). Catalysed by aspartate aminotransferase: FSU_0518; histidinol-phosphate aminotransferase: hisC_1, hisC_2.
  Indoleglycerol phosphate <=> Indole. Indoleglycerol phosphate <=> Indole + D-Glyceraldehyde 3-phosphate (R02340, EC 4.2.1.20). Catalysed by tryptophan synthase alpha chain: trpA; tryptophan synthase beta chain: trpB; tryptophan synthase beta chain: FSU_0310.
  Indole => L-Tryptophan. L-Serine + Indole <=> L-Tryptophan + H2O (R00674, EC 4.2.1.20). Catalysed by tryptophan synthase alpha chain: trpA; tryptophan synthase beta chain: trpB; tryptophan synthase beta chain: FSU_0310.
